# Coenzyme metabolism > iron-sulfur cluster assembly machinery > cytosolic CIA system > assembly phase > redox-dependent regulator (BolA2)

Organism: Solanum lycopersicum
Source: MapMan bin assignment (MapMan store resource 539)

Genes assigned to this bin (1):
- LOC101263959 (protein BOLA2)

Identifier: 7.11.3.1.4
Parent bin: Coenzyme metabolism > iron-sulfur cluster assembly machinery > cytosolic CIA system > assembly phase
